Lipoprotein biosynthesis (signal peptide cleavage) in Bifidobacterium [indicum] DSM 20214 = LMG 11587

Class: Protein modification. Proteins placed by automatic annotation (unreviewed entries).

Other members. Genes: lspA (BINDI_0371, A0A087VTK5)
